L-methionine biosynthesis via de novo pathway in Desulforamulus ruminis DSM 2154

Class: Amino-acid biosynthesis. Proteins placed by automatic annotation (unreviewed entries).

Sub-pathway: L-homoserine from L-aspartate
Step 1 of 3: aspartate kinase (EC 2.7.2.4). Genes: Desru_2926 (F6DT35), Desru_1918 (F6DUN9)
  L-aspartate + ATP = 4-phospho-L-aspartate + ADP [RHEA:23776]
Step 2 of 3: aspartate-semialdehyde dehydrogenase (EC 1.2.1.11). Genes: asd (Desru_1917, F6DUN8)
  L-aspartate 4-semialdehyde + phosphate + NADP(+) = 4-phospho-L-aspartate + NADPH + H(+) [RHEA:24284]
Step 3 of 3: homoserine dehydrogenase (EC 1.1.1.3). Genes: Desru_2928 (F6DT37)
  L-homoserine + NADP(+) = L-aspartate 4-semialdehyde + NADPH + H(+) [RHEA:15761]

Sub-pathway: L-methionine from L-homocysteine (MetE route)
Step 1 of 1: 5-methyltetrahydropteroyltriglutamate--homocysteine S-methyltransferase (EC 2.1.1.14). Genes: metE (Desru_0884, F6DJU7)
  5-methyltetrahydropteroyltri-L-glutamate + L-homocysteine = tetrahydropteroyltri-L-glutamate + L-methionine [RHEA:21196]

Sub-pathway: L-methionine from L-homocysteine (MetH route)
Step 1 of 1: methionine synthase (EC 2.1.1.13). Genes: Desru_1547 (F6DRQ1)
  (6S)-5-methyl-5,6,7,8-tetrahydrofolate + L-homocysteine = (6S)-5,6,7,8-tetrahydrofolate + L-methionine [RHEA:11172]

Sub-pathway: O-acetyl-L-homoserine from L-homoserine
Step 1 of 1: homoserine O-acetyltransferase (EC 2.3.1.31). Genes: metAA (Desru_1830, F6DU18)
  L-homoserine + acetyl-CoA = O-acetyl-L-homoserine + CoA [RHEA:13701]
